Organism: Candidatus Halobonum tyrrellensis G22. Proteins placed by automatic annotation (unreviewed entries).

Member: 7-carboxy-7-deazaguanine synthase (EC 4.3.99.3). Genes: queE (K933_17277, V4IUK0)
  6-carboxy-5,6,7,8-tetrahydropterin + H(+) = 7-carboxy-7-carbaguanine + NH4(+) [RHEA:27974]
Member: 7-cyano-7-deazaguanine synthase (EC 6.3.4.20). Genes: queC (K933_17267, V4H853), queC (K933_11681, V4HB97)
  7-carboxy-7-carbaguanine + NH4(+) + 2 ATP = 7-cyano-7-carbaguanine + 2 AMP + 2 diphosphate + 2 H(+) [RHEA:27982]

Pathway: 7-cyano-7-deazaguanine biosynthesis (purine metabolism) in Candidatus Halobonum tyrrellensis G22.
